Alanine, aspartate and glutamate metabolism - Pollutimonas sp. M17
KEGG pathway poll00250
Organism: Pollutimonas sp. M17 (Prokaryotes > Bacteria > Betaproteobacteria > Pollutimonas)
The steps and any description are KEGG's general ones. This genome's genes are matched to them by orthology.
Class: Metabolism > Amino acid metabolism

## Reactions
  Succinate semialdehyde => Succinate. Succinate semialdehyde + NAD+ + H2O <=> Succinate + NADH + H+ (R00713, EC 1.2.1.16). Catalysed by succinate-semialdehyde dehydrogenase / glutarate-semialdehyde dehydrogenase: OEG81_11995, OEG81_14230, OEG81_17495, OEG81_17730.
  Succinate semialdehyde => Succinate. Succinate semialdehyde + NADP+ + H2O <=> Succinate + NADPH + H+ (R00714, EC 1.2.1.16, 1.2.1.79). Catalysed by succinate-semialdehyde dehydrogenase / glutarate-semialdehyde dehydrogenase: OEG81_11995, OEG81_14230, OEG81_17495, OEG81_17730.
  L-Glutamate <=> Ammonia + 2-Oxoglutarate. L-Glutamate + NAD+ + H2O <=> 2-Oxoglutarate + Ammonia + NADH + H+ (R00243, EC 1.4.1.3). Catalysed by glutamate dehydrogenase (NAD(P)+): OEG81_16585.
  L-Glutamate <=> Ammonia + 2-Oxoglutarate. L-Glutamate + NADP+ + H2O <=> 2-Oxoglutarate + Ammonia + NADPH + H+ (R00248, EC 1.4.1.13, 1.4.1.3, 1.4.1.4). Catalysed by glutamate dehydrogenase (NAD(P)+): OEG81_16585; glutamate dehydrogenase (NADP+): gdhA (OEG81_10665); glutamate synthase (NADPH) large chain: OEG81_00840; glutamate synthase (NADPH) small chain: OEG81_00835.
  L-Glutamine + 2-Oxoglutarate => L-Glutamate. 2 L-Glutamate + NADP+ <=> L-Glutamine + 2-Oxoglutarate + NADPH + H+ (R00114, EC 1.4.1.13). Catalysed by glutamate synthase (NADPH) large chain: OEG81_00840; glutamate synthase (NADPH) small chain: OEG81_00835.
  L-Glutamate => L-Glutamine. ATP + L-Glutamate + Ammonia <=> ADP + Orthophosphate + L-Glutamine (R00253, EC 6.3.1.2). Catalysed by glutamine synthetase: glnA (OEG81_09415).
  L-Glutamine => Ammonia + L-Glutamate. L-Glutamine + H2O <=> L-Glutamate + Ammonia (R00256, EC 6.3.5.5). Catalysed by carbamoyl-phosphate synthase large subunit: carB (OEG81_04400); carbamoyl-phosphate synthase small subunit: carA (OEG81_04395).
  L-Glutamine => Carbamoyl phosphate. 2 ATP + L-Glutamine + HCO3- + H2O <=> 2 ADP + Orthophosphate + L-Glutamate + Carbamoyl phosphate (R00575, EC 6.3.5.5). Catalysed by carbamoyl-phosphate synthase large subunit: carB; carbamoyl-phosphate synthase small subunit: carA.
  L-Glutamine => D-Glucosamine 6-phosphate. L-Glutamine + D-Fructose 6-phosphate <=> L-Glutamate + D-Glucosamine 6-phosphate (R00768, EC 2.6.1.16). Catalysed by glutamine---fructose-6-phosphate transaminase (isomerizing): glmS (OEG81_17265).
  L-Glutamine => 5-Phosphoribosylamine. 5-Phosphoribosylamine + Diphosphate + L-Glutamate <=> L-Glutamine + 5-Phospho-alpha-D-ribose 1-diphosphate + H2O (R01072, EC 2.4.2.14). Catalysed by amidophosphoribosyltransferase: purF (OEG81_08660).
  (S)-1-Pyrroline-5-carboxylate <=> L-Glutamate. (S)-1-Pyrroline-5-carboxylate + NAD+ + 2 H2O <=> L-Glutamate + NADH + H+ (R00707, EC 1.2.1.88). Catalysed by RHH-type transcriptional regulator, proline utilization regulon repressor / proline dehydrogenase / delta 1-pyrroline-5-carboxylate dehydrogenase: putA (OEG81_07665).
  (S)-1-Pyrroline-5-carboxylate <=> L-Glutamate. (S)-1-Pyrroline-5-carboxylate + NADP+ + 2 H2O <=> L-Glutamate + NADPH + H+ (R00708, EC 1.2.1.88). Catalysed by RHH-type transcriptional regulator, proline utilization regulon repressor / proline dehydrogenase / delta 1-pyrroline-5-carboxylate dehydrogenase: putA.
  L-Alanine => Pyruvate. L-Alanine + Glyoxylate <=> Pyruvate + Glycine (R00369, EC 2.6.1.44). Catalysed by alanine-glyoxylate transaminase / serine-glyoxylate transaminase / serine-pyruvate transaminase: OEG81_11570.
  L-Asparagine => L-Aspartate. L-Asparagine + H2O <=> L-Aspartate + Ammonia (R00485, EC 3.5.1.1). Catalysed by L-asparaginase: OEG81_10420, OEG81_11375, OEG81_16720; L-asparaginase / beta-aspartyl-peptidase: OEG81_00955.
  L-Aspartate <=> L-Asparagine. ATP + L-Aspartate + L-Glutamine + H2O <=> AMP + Diphosphate + L-Asparagine + L-Glutamate (R00578, EC 6.3.5.4). Catalysed by asparagine synthase (glutamine-hydrolysing): asnB (OEG81_01340), asnB (OEG81_14385).
  L-Aspartate => N6-(1,2-Dicarboxyethyl)-AMP. GTP + IMP + L-Aspartate <=> GDP + Orthophosphate + N6-(1,2-Dicarboxyethyl)-AMP (R01135, EC 6.3.4.4). Catalysed by adenylosuccinate synthase: OEG81_10480.
  N6-(1,2-Dicarboxyethyl)-AMP => Fumarate. N6-(1,2-Dicarboxyethyl)-AMP <=> Fumarate + AMP (R01083, EC 4.3.2.2). Catalysed by adenylosuccinate lyase: purB (OEG81_11325).
  L-Aspartate => N-Carbamoyl-L-aspartate. Carbamoyl phosphate + L-Aspartate <=> Orthophosphate + N-Carbamoyl-L-aspartate (R01397, EC 2.1.3.2). Catalysed by aspartate carbamoyltransferase catalytic subunit: OEG81_10370.
  L-Aspartate => N-(L-Arginino)succinate. ATP + L-Citrulline + L-Aspartate <=> AMP + Diphosphate + N-(L-Arginino)succinate (R01954, EC 6.3.4.5). Catalysed by argininosuccinate synthase: argG (OEG81_07525).
  N-(L-Arginino)succinate => Fumarate. N-(L-Arginino)succinate <=> Fumarate + L-Arginine (R01086, EC 4.3.2.1). Catalysed by argininosuccinate lyase: argH (OEG81_08395).
